# Base excision repair - Staphylococcus capitis subsp. capitis
KEGG pathway scap03410
Organism: Staphylococcus capitis subsp. capitis (Prokaryotes > Bacteria > Bacilli > Staphylococcus)
Genes are placed on KEGG's reference pathway by orthology. The organism may not use every step.
Class: Genetic Information Processing > Replication and repair

## Genes
nth (AYP1020_0762): Endonuclease III [K10773; EC 3.2.2.-, 4.2.99.18]
ung (AYP1020_2331): Uracil-DNA glycosylase [K03648; EC 3.2.2.27]
yfhQ (AYP1020_1146): putative A/G-specific adenine glycosylase YfhQ [K03575; EC 3.2.2.31]
AYP1020_1525: 3-methyladenine DNA glycosylase [K03652; EC 3.2.2.21]
mutM (AYP1020_0971): Formamidopyrimidine-DNA glycosylase [K10563; EC 3.2.2.23, 4.2.99.18]
tag (AYP1020_0948): DNA-3-methyladenine glycosylase 1 [K01246; EC 3.2.2.20]
nfo (AYP1020_0855): putative endonuclease 4 [K01151; EC 3.1.21.2]
polA (AYP1020_0972): DNA polymerase I [K02335; EC 2.7.7.7]
recJ (AYP1020_0927): Single-stranded-DNA-specific exonuclease RecJ [K07462; EC 3.1.-.-]
ligA (AYP1020_1182): DNA ligase [K01972; EC 6.5.1.2]
